Gut microbiome atlas model msp_1177: Thiamine metabolism
Organism: unclassified Ruminococcaceae (metagenomic species pangenome msp_1177)
5 reactions.
The model file names no subsystems; reactions are grouped by the subsystem or pathway that their identifiers have in BiGG, VMH, KEGG or MetaCyc, so a group may be only a fragment of its pathway.

reaction | equation | compartment | EC | gene rule | PMID
rxn02484: ATP:4-amino-5-hydroxymethyl-2-methylpyrimidine 5-phosphotransferase | ATP + Toxopyrimidine -> ADP + 4-Amino-5-phosphomethyl-2-methylpyrimidine | cytosol | 2.7.1.49 | - | -
rxn03108: ATP:4-amino-2-methyl-5-phosphomethylpyrimidine phosphotransferase | ATP + 4-Amino-5-phosphomethyl-2-methylpyrimidine <-> ADP + 4-Amino-2-methyl-5-diphosphomethylpyrimidine | cytosol | 2.7.4.7 | - | -
rxn02305: 2-Methyl-4-amino-5-hydroxymethylpyrimidine-diphosphate:4-methyl-5- | H+ + 4-Methyl-5--2-phosphoethyl-thiazole + 4-Amino-2-methyl-5-diphosphomethylpyrimidine <-> PPi + Thiamine phosphate | cytosol | 2.5.1.3 | - | -
rxn01539: thiamin phosphatase, extracellular | H2O + Thiamine phosphate -> Phosphate + H+ + Thiamin | cytosol | 3.1.3.-, 3.1.3.2 | - | -
rxn00440: ATP:thiamin pyrophosphotransferase | ATP + Thiamin -> AMP + TPP | cytosol | 2.7.6.2 | - | -